FAD biosynthesis in Allolucifera butyrica

Class: Cofactor biosynthesis. Proteins placed by automatic annotation (unreviewed entries).

Sub-pathway: FAD from FMN
Step 1 of 1: FAD synthase (EC 2.7.7.2); riboflavin kinase (EC 2.7.1.26). Genes: LUCI_3309 (A0A498R940)
  FMN + ATP + H(+) = FAD + diphosphate [RHEA:17237]
  riboflavin + ATP = FMN + ADP + H(+) [RHEA:14357]
